(R,R)-butane-2,3-diol biosynthesis in Methanohalophilus halophilus

Class: Polyol metabolism. Proteins placed by automatic annotation (unreviewed entries).

Sub-pathway: (R,R)-butane-2,3-diol from pyruvate
Step 2 of 3: acetolactate decarboxylase (EC 4.1.1.5). Genes: BHR79_06715 (A0A1L3Q2W9)
  (2S)-2-acetolactate + H(+) = (R)-acetoin + CO2 [RHEA:21580]
